GDP-L-fucose biosynthesis via de novo pathway in Candidatus Ruthia magnifica str. Cm (Calyptogena magnifica)

Class: Nucleotide-sugar biosynthesis. Proteins placed by automatic annotation (unreviewed entries).

Sub-pathway: GDP-L-fucose from GDP-alpha-D-mannose
Step 2 of 2: GDP-L-fucose synthase (EC 1.1.1.271). Genes: fcl (Rmag_0902, A1AXF9)
  GDP-beta-L-fucose + NADP(+) = GDP-4-dehydro-alpha-D-rhamnose + NADPH + H(+) [RHEA:18885]
